Spermidine biosynthesis in Halarchaeum rubridurum

Class: Amine and polyamine biosynthesis. Proteins placed by automatic annotation (unreviewed entries).

Sub-pathway: spermidine from putrescine
Step 1 of 1: spermidine synthase (EC 2.5.1.16). Genes: speE (GCM10009017_07960, A0A830FTT5)
  S-adenosyl 3-(methylsulfanyl)propylamine + putrescine = S-methyl-5'-thioadenosine + spermidine + H(+) [RHEA:12721]
